Phenylalanine metabolism in Acidovorax caeni R 24608
Subsystem of AGORA2 Acidovorax caeni R 24608, a genome-scale metabolic model of Acidovorax caeni R 24608, version 2.01. It holds 14 reactions and 16 genes.

- D-Erythrose 4-phosphate + H2O + Phosphoenolpyruvate → 2-Dehydro-3-deoxy-D-arabino-heptonate 7-phosphate + phosphate in the cytosol. 3-deoxy-D-arabino-heptulosonate 7-phosphate synthetase (EC 4.1.2.15), encoded by unknown gene and (BN2503_RS04280 or BN2503_RS12340) and unknown gene.
- 2-Dehydro-3-deoxy-D-arabino-heptonate 7-phosphate → 3-Dehydroquinate + phosphate in the cytosol. 3-dehydroquinate synthase (EC 4.2.3.4), encoded by BN2503_RS12480.
- 3-Dehydroquinate → 3-Dehydroshikimate + H2O in the cytosol. 3-dehydroquinate dehydratase, irreversible (EC 4.2.1.10), encoded by BN2503_RS09505.
- 3-Dehydroshikimate + H+ + NADPH ⇌ NADP+ + Shikimate in the cytosol. shikimate dehydrogenase (EC 1.1.1.25), encoded by BN2503_RS04240.
- ATP + Shikimate → ADP + H+ + Shikimate 5-phosphate in the cytosol. shikimate kinase (EC 2.7.1.71), encoded by BN2503_RS12485.
- Phosphoenolpyruvate + Shikimate 5-phosphate ⇌ 5-O-(1-Carboxyvinyl)-3-phosphoshikimate + phosphate in the cytosol. 3-phosphoshikimate 1-carboxyvinyltransferase (EC 2.5.1.19), encoded by BN2503_RS06110.
- 5-O-(1-Carboxyvinyl)-3-phosphoshikimate → chorismate + phosphate in the cytosol. chorismate synthase (EC 4.2.3.5), encoded by BN2503_RS14030.
- L-Arogenate + Oxaloacetate ⇌ L-aspartate + Prephenate in the cytosol. L-arogenate:2-oxoglutarate aminotransferase (EC 2.6.1.57), encoded by BN2503_RS02225.
- H+ + Prephenate → CO2 + H2O + keto-phenylpyruvate in the cytosol. prephenate dehydratase (EC 4.2.1.51), encoded by BN2503_RS06100 or BN2503_RS01995.
- 2-Oxoglutarate + L-phenylalanine ⇌ L-glutamate + keto-phenylpyruvate in the cytosol. Phenylalanine Transaminase (EC 2.6.1.1, 2.6.1.42, 2.6.1.5, 2.6.1.57, 2.6.1.58, 2.6.1.9), encoded by BN2503_RS02225 or ((BN2503_RS06660 or BN2503_RS00790) and unknown gene) or BN2503_RS02225.
- O2 + keto-phenylpyruvate → 2-Hydroxyphenylacetate + CO2 in the cytosol. Phenylpyruvate:Oxygen Oxidoreductase (Hydroxylating, Decarboxylating) (EC 1.13.11.27), encoded by BN2503_RS08755.
- H2O + 2-Oxopent-4-enoate → 4-Hydroxy-2-oxopentanoate in the cytosol. 2-oxopent-4-enoate hydratase (EC 4.2.1.80), encoded by BN2503_RS10280.
- O2 + L-phenylalanine + 5,6,7,8-tetrahydrobiopterin → 6,7-dihydrobiopterin + H2O + L-tyrosine in the cytosol. L-Phenylalanine,tetrahydrobiopterin:oxygen oxidoreductase (EC 1.14.16.1), encoded by BN2503_RS08750.
- O2 + L-phenylalanine + 5,6,7,8-tetrahydrobiopterin → 4a-hydroxytetrahydrobiopterin + L-tyrosine in the cytosol. L-Phenylalanine, Tetrahydrobiopterin:Oxygen Oxidoreductase (4-Hydroxylating), encoded by BN2503_RS08750.

Genes: BN2503_RS14030, BN2503_RS04280, BN2503_RS12340, BN2503_RS12480, BN2503_RS09505, BN2503_RS02225, BN2503_RS10280, BN2503_RS08750, BN2503_RS06660, BN2503_RS00790, BN2503_RS06100, BN2503_RS01995, BN2503_RS08755, BN2503_RS06110, BN2503_RS04240, BN2503_RS12485